# Styrene degradation - Enterovibrio litoreus
KEGG pathway elit00643
Organism: Enterovibrio litoreus (Prokaryotes > Bacteria > other Gammaproteobacteria > Enterovibrio)
Projected from a reference pathway through KEGG orthologs, so not all of it need apply to this organism.
Only part of this genome's gene assignments is listed here.
Class: Metabolism > Xenobiotics biodegradation and metabolism

## Reactions
* Homogentisate => 4-Maleylacetoacetate. Homogentisate + Oxygen <=> 4-Maleylacetoacetate (R02519, EC 1.13.11.5). Catalysed by homogentisate 1,2-dioxygenase: AB8599_00980.
* 4-Maleylacetoacetate <=> 4-Fumarylacetoacetate (R03181, EC 5.2.1.2). Catalysed by maleylacetoacetate isomerase: maiA (AB8599_00970).
